Mureine biosynthesis in Catalinimonas niigatensis NBRC 109829

Genome GCF_030506285.1 (Bacteroidota); 10 of 11 orthologous groups present.

- MurA, UDP-N-acetylglucosamine enolpyruvyl transferase (COG0766; EC 2.5.1.7): PZB72_RS13375 (WP_302256598.1, 435 aa)
- MurB, UDP-N-acetylmuramate dehydrogenase (COG0812; 1.3.1.98): PZB72_RS20345 (WP_302250158.1, 343 aa)
- MurC, UDP-N-acetylmuramate-alanine ligase (COG0773; EC 6.3.2.8): PZB72_RS07135 (WP_302254993.1, 459 aa)
- MurE, UDP-N-acetylmuramyl tripeptide synthase (COG0769; EC 6.3.2.13): PZB72_RS00875 (WP_302253465.1, 898 aa), PZB72_RS12415 (WP_302256412.1, 494 aa)
- MurF, UDP-N-acetylmuramyl pentapeptide synthase (COG0770; EC 6.3.2.10): PZB72_RS03920 (WP_302254091.1, 825 aa), PZB72_RS07345 (WP_302255053.1, 426 aa)
- Rfe, UDP-N-acetylmuramyl pentapeptide phosphotransferase/UDP-N-acetylglucosamine-1-phosphate transferase (COG0472; EC 2.7.8.13): PZB72_RS11100 (WP_302256163.1, 314 aa), PZB72_RS12410 (WP_302256411.1, 417 aa), PZB72_RS13020 (WP_302256529.1, 376 aa)
- MurG, UDP-N-acetylglucosamine:LPS N-acetylglucosamine transferase (COG0707; EC 2.4.1.227): PZB72_RS12400 (WP_302256409.1, 379 aa)
- MurI, Glutamate racemase (COG0796; EC 5.1.1.3): PZB72_RS20565 (WP_302250229.1, 288 aa)
- DdlA, D-alanine-D-alanine ligase (COG1181; EC 6.3.2.4): PZB72_RS00875 (WP_302253465.1, 898 aa), PZB72_RS03270 (WP_302253929.1, 320 aa)
- Alr, Alanine racemase (COG0787; EC 5.1.1.1): PZB72_RS03920 (WP_302254091.1, 825 aa), PZB72_RS14545 (WP_302256848.1, 385 aa), PZB72_RS19460 (WP_302249873.1, 395 aa)
Not found in this genome: MurD (COG0771)
